One subsystem of EMBL GEMs Sulfitobacter noctilucae NB 68, a genome-scale metabolic model of Sulfitobacter noctilucae NB 68: 3 reactions and 6 genes.
The model file names no subsystems; reactions are grouped by the subsystem or pathway that their identifiers have in BiGG, VMH, KEGG or MetaCyc, so a group may be only a fragment of its pathway.

1. Pyruvate carboxylase, EC 6.4.1.1
   ATP + Bicarbonate + Pyruvate -> ADP + H+ + Oxaloacetate + Phosphate  (cytosol)
   Genes: WP_025051898.1 or WP_025053407.1 or WP_037971050.1

2. Pyruvate dehydrogenase (dihydrolipoamide dehydrogenase) reversible, EC 1.8.1.4
   NAD+ + Dihydrolipoamide -> H+ + NADH + Lipoamide  (cytosol)
   Genes: WP_025052111.1 or WP_025052715.1

3. Oxoglutarate dehydrogenase (lipoamide), EC 1.2.4.2
   2-Oxoglutarate + H+ + Lipoamide <-> CO2 + S Succinyldihydrolipoamide  (cytosol)
   Genes: WP_025052114.1

Genes: WP_025052114.1, WP_025051898.1, WP_025053407.1, WP_037971050.1, WP_025052111.1, WP_025052715.1

Subsystem: TCA cycle